Iron-sulfur cluster biosynthesis in Caldanaerobacter subterraneus subsp. tengcongensis MB4

Class: Cofactor biosynthesis. Proteins placed by automatic annotation (unreviewed entries).

Member: cysteine desulfurase (EC 2.8.1.7). Genes: NifS2 (TTE2465, Q8R7E9)
  (sulfur carrier)-H + L-cysteine = (sulfur carrier)-SH + L-alanine [RHEA:43892]
